# Cellular respiration > oxidative phosphorylation > ATP synthase complex > peripheral MF1 subcomplex > subunit alpha

Organism: Arabidopsis thaliana
Source: MapMan bin assignment (MapMan store resource 532)

Genes assigned to this bin (2):
- AT2G07698 (ATPase, F1 complex, alpha subunit protein)
- atp1 (ATPase subunit 1)

Identifier: 2.4.6.2.1
Parent bin: Cellular respiration > oxidative phosphorylation > ATP synthase complex > peripheral MF1 subcomplex
